MapMan bin: Cytoskeleton organisation > actin and tubulin folding > CCT chaperonin folding complex > subunit theta (CCT8)
Species: Eucalyptus grandis
Database: MapMan bin assignment (PLAZA 5.0)
Identifier: 20.3.1.8
Parent bin: Cytoskeleton organisation > actin and tubulin folding > CCT chaperonin folding complex

Genes assigned to this bin (1):
- LOC104442858 (T-complex protein 1 subunit theta)
